Pathway: Metabolism of xenobiotics by cytochrome P450 - Pezoporus occidentalis (night parrot)
KEGG pathway pocc00980
Organism: Pezoporus occidentalis (night parrot) (Eukaryotes > Animals > Birds > Psittaciformes)
The steps and any description are KEGG's general ones. This genome's genes are matched to them by orthology.
Only part of this genome's gene assignments is listed here.
Class: Metabolism > Xenobiotics biodegradation and metabolism

[Reactions]
(1R,2S)-Naphthalene 1,2-oxide => (1R)-Hydroxy-(2R)-glutathionyl-1,2-dihydronaphthalene. (1R,2S)-Naphthalene 1,2-oxide + Glutathione <=> (1R)-Hydroxy-(2R)-glutathionyl-1,2-dihydronaphthalene (R07002, EC 2.5.1.18). Catalysed by prostaglandin-H2 D-isomerase / glutathione transferase: HPGDS (134173530); glutathione S-transferase kappa 1: GSTK1 (134166410).
(1R,2S)-Naphthalene 1,2-oxide => 1,2-Dihydronaphthalene-1,2-diol. (1R,2S)-Naphthalene 1,2-oxide + H2O <=> 1,2-Dihydronaphthalene-1,2-diol (R07013, EC 3.3.2.9). Catalysed by microsomal epoxide hydrolase: EPHX1 (134157267), 134169232.
(1S,2R)-Naphthalene 1,2-oxide => (1R)-Glutathionyl-(2R)-hydroxy-1,2-dihydronaphthalene. (1S,2R)-Naphthalene 1,2-oxide + Glutathione <=> (1R)-Glutathionyl-(2R)-hydroxy-1,2-dihydronaphthalene (R07003, EC 2.5.1.18). Catalysed by prostaglandin-H2 D-isomerase / glutathione transferase: HPGDS; glutathione S-transferase kappa 1: GSTK1.
(1S,2R)-Naphthalene 1,2-oxide => (1S)-Hydroxy-(2S)-glutathionyl-1,2-dihydronaphthalene. (1S,2R)-Naphthalene 1,2-oxide + Glutathione <=> (1S)-Hydroxy-(2S)-glutathionyl-1,2-dihydronaphthalene (R07004, EC 2.5.1.18). Catalysed by prostaglandin-H2 D-isomerase / glutathione transferase: HPGDS; glutathione S-transferase kappa 1: GSTK1.
(1S,2R)-Naphthalene 1,2-oxide => 1,2-Dihydronaphthalene-1,2-diol. (1S,2R)-Naphthalene 1,2-oxide + H2O <=> 1,2-Dihydronaphthalene-1,2-diol (R07014, EC 3.3.2.9). Catalysed by microsomal epoxide hydrolase: EPHX1, 134169232.
1-Nitronaphthalene-7,8-oxide => 1-Nitro-7-hydroxy-8-glutathionyl-7,8-dihydronaphthalene. 1-Nitronaphthalene-7,8-oxide + Glutathione <=> 1-Nitro-7-hydroxy-8-glutathionyl-7,8-dihydronaphthalene (R07023, EC 2.5.1.18). Catalysed by prostaglandin-H2 D-isomerase / glutathione transferase: HPGDS; glutathione S-transferase kappa 1: GSTK1.
1-Nitronaphthalene-7,8-oxide => 1-Nitro-7-glutathionyl-8-hydroxy-7,8-dihydronaphthalene. 1-Nitronaphthalene-7,8-oxide + Glutathione <=> 1-Nitro-7-glutathionyl-8-hydroxy-7,8-dihydronaphthalene (R07024, EC 2.5.1.18). Catalysed by prostaglandin-H2 D-isomerase / glutathione transferase: HPGDS; glutathione S-transferase kappa 1: GSTK1.
1-Nitronaphthalene-5,6-oxide => 1-Nitro-5-hydroxy-6-glutathionyl-5,6-dihydronaphthalene. 1-Nitronaphthalene-5,6-oxide + Glutathione <=> 1-Nitro-5-hydroxy-6-glutathionyl-5,6-dihydronaphthalene (R07025, EC 2.5.1.18). Catalysed by prostaglandin-H2 D-isomerase / glutathione transferase: HPGDS; glutathione S-transferase kappa 1: GSTK1.
1-Nitronaphthalene-5,6-oxide => 1-Nitro-5-glutathionyl-6-hydroxy-5,6-dihydronaphthalene. 1-Nitronaphthalene-5,6-oxide + Glutathione <=> 1-Nitro-5-glutathionyl-6-hydroxy-5,6-dihydronaphthalene (R07026, EC 2.5.1.18). Catalysed by prostaglandin-H2 D-isomerase / glutathione transferase: HPGDS; glutathione S-transferase kappa 1: GSTK1.
1-Nitronaphthalene-5,6-oxide => 1-Nitro-5,6-dihydroxy-dihydronaphthalene. 1-Nitronaphthalene-5,6-oxide + H2O <=> 1-Nitro-5,6-dihydroxy-dihydronaphthalene (R07027, EC 3.3.2.9). Catalysed by microsomal epoxide hydrolase: EPHX1, 134169232.
Bromobenzene-3,4-oxide => 3,4-Dihydro-3-hydroxy-4-S-glutathionyl bromobenzene. Bromobenzene-3,4-oxide + Glutathione <=> 3,4-Dihydro-3-hydroxy-4-S-glutathionyl bromobenzene (R07069, EC 2.5.1.18). Catalysed by prostaglandin-H2 D-isomerase / glutathione transferase: HPGDS; glutathione S-transferase kappa 1: GSTK1.
Bromobenzene-3,4-oxide => Bromobenzene-3,4-dihydrodiol. Bromobenzene-3,4-oxide + H2O <=> Bromobenzene-3,4-dihydrodiol (R07071, EC 3.3.2.9). Catalysed by microsomal epoxide hydrolase: EPHX1, 134169232.
Bromobenzene-2,3-oxide => 2,3-Dihydro-2-S-glutathionyl-3-hydroxy bromobenzene. Bromobenzene-2,3-oxide + Glutathione <=> 2,3-Dihydro-2-S-glutathionyl-3-hydroxy bromobenzene (R07070, EC 2.5.1.18). Catalysed by prostaglandin-H2 D-isomerase / glutathione transferase: HPGDS; glutathione S-transferase kappa 1: GSTK1.
Bromobenzene-2,3-oxide => Bromobenzene-2,3-dihydrodiol. Bromobenzene-2,3-oxide + H2O <=> Bromobenzene-2,3-dihydrodiol (R07072, EC 3.3.2.9). Catalysed by microsomal epoxide hydrolase: EPHX1, 134169232.
Benzo[a]pyrene => Benzo[a]pyrene-4,5-oxide + Benzo[a]pyrene-9,10-oxide + Benzo[a]pyrene-7,8-oxide. Benzo[a]pyrene + NADPH + Oxygen + H+ <=> Benzo[a]pyrene-9,10-oxide + NADP+ + H2O (R07079, EC 1.14.14.1). Catalysed by cytochrome P450 family 1 subfamily B1: 134169203.
Benzo[a]pyrene-7,8-oxide => Benzo[a]pyrene-7,8-dihydrodiol. Benzo[a]pyrene-7,8-oxide + H2O <=> Benzo[a]pyrene-7,8-dihydrodiol (R07082, EC 3.3.2.9). Catalysed by microsomal epoxide hydrolase: EPHX1, 134169232.
Benzo[a]pyrene-7,8-dihydrodiol => 7,8-Dihydro-7-hydroxy-8-S-glutathionyl-benzo[a]pyrene. Benzo[a]pyrene-7,8-dihydrodiol + Glutathione <=> 7,8-Dihydro-7-hydroxy-8-S-glutathionyl-benzo[a]pyrene + H2O (R07084, EC 2.5.1.18). Catalysed by prostaglandin-H2 D-isomerase / glutathione transferase: HPGDS; glutathione S-transferase kappa 1: GSTK1.
Benzo[a]pyrene-7,8-dihydrodiol => Benzo[a]pyrene-7,8-dihydrodiol-9,10-oxide. Benzo[a]pyrene-7,8-dihydrodiol + NADPH + Oxygen + H+ <=> Benzo[a]pyrene-7,8-dihydrodiol-9,10-oxide + NADP+ + H2O (R07085, EC 1.14.14.1). Catalysed by cytochrome P450 family 1 subfamily B1: 134169203.
9-Hydroxybenzo[a]pyrene => 9-Hydroxybenzo[a]pyrene-4,5-oxide. 9-Hydroxybenzo[a]pyrene + NADPH + Oxygen + H+ <=> 9-Hydroxybenzo[a]pyrene-4,5-oxide + NADP+ + H2O (R07087, EC 1.14.14.1). Catalysed by cytochrome P450 family 1 subfamily B1: 134169203.
Benzo[a]pyrene-4,5-oxide => 4,5-Dihydro-4-hydroxy-5-S-glutathionyl-benzo[a]pyrene. Benzo[a]pyrene-4,5-oxide + Glutathione <=> 4,5-Dihydro-4-hydroxy-5-S-glutathionyl-benzo[a]pyrene (R07083, EC 2.5.1.18). Catalysed by prostaglandin-H2 D-isomerase / glutathione transferase: HPGDS; glutathione S-transferase kappa 1: GSTK1.
Benzo[a]pyrene => Benzo[a]pyrene-4,5-oxide + Benzo[a]pyrene-9,10-oxide + Benzo[a]pyrene-7,8-oxide. Benzo[a]pyrene + NADPH + Oxygen + H+ <=> Benzo[a]pyrene-7,8-oxide + NADP+ + H2O (R07080, EC 1.14.14.1). Catalysed by cytochrome P450 family 1 subfamily B1: 134169203.
Benzo[a]pyrene => Benzo[a]pyrene-4,5-oxide + Benzo[a]pyrene-9,10-oxide + Benzo[a]pyrene-7,8-oxide. Benzo[a]pyrene + NADPH + Oxygen + H+ <=> Benzo[a]pyrene-4,5-oxide + NADP+ + H2O (R07081, EC 1.14.14.1). Catalysed by cytochrome P450 family 1 subfamily B1: 134169203.
2,2-Dichloroacetaldehyde => S-(2,2-Dichloro-1-hydroxy)ethyl glutathione. 2,2-Dichloroacetaldehyde + Glutathione <=> S-(2,2-Dichloro-1-hydroxy)ethyl glutathione (R07091, EC 2.5.1.18). Catalysed by prostaglandin-H2 D-isomerase / glutathione transferase: HPGDS; glutathione S-transferase kappa 1: GSTK1.
1,1-Dichloroethylene epoxide => 2-(S-Glutathionyl)acetyl chloride. 1,1-Dichloroethylene epoxide + Glutathione <=> 2-(S-Glutathionyl)acetyl chloride + Hydrochloric acid (R07092, EC 2.5.1.18). Catalysed by prostaglandin-H2 D-isomerase / glutathione transferase: HPGDS; glutathione S-transferase kappa 1: GSTK1.
2-(S-Glutathionyl)acetyl chloride => 2-(S-Glutathionyl)acetyl glutathione. 2-(S-Glutathionyl)acetyl chloride + Glutathione <=> 2-(S-Glutathionyl)acetyl glutathione + Hydrochloric acid (R07094, EC 2.5.1.18). Catalysed by prostaglandin-H2 D-isomerase / glutathione transferase: HPGDS; glutathione S-transferase kappa 1: GSTK1.
Chloroacetyl chloride => S-(2-Chloroacetyl)glutathione. Chloroacetyl chloride + Glutathione <=> S-(2-Chloroacetyl)glutathione + Hydrochloric acid (R07093, EC 2.5.1.18). Catalysed by prostaglandin-H2 D-isomerase / glutathione transferase: HPGDS; glutathione S-transferase kappa 1: GSTK1.
Trichloroethene => S-(1,2-Dichlorovinyl)glutathione. Trichloroethene + Glutathione <=> S-(1,2-Dichlorovinyl)glutathione + Hydrochloric acid (R07100, EC 2.5.1.18). Catalysed by prostaglandin-H2 D-isomerase / glutathione transferase: HPGDS; glutathione S-transferase kappa 1: GSTK1.
2-Bromoacetaldehyde => S-(Formylmethyl)glutathione. 2-Bromoacetaldehyde + Glutathione <=> S-(Formylmethyl)glutathione + Hydrobromic acid (R07116, EC 2.5.1.18). Catalysed by prostaglandin-H2 D-isomerase / glutathione transferase: HPGDS; glutathione S-transferase kappa 1: GSTK1.
1,2-Dibromoethane => Glutathione episulfonium ion. 1,2-Dibromoethane + Glutathione + H+ <=> Glutathione episulfonium ion + 2 Hydrobromic acid (R07113, EC 2.5.1.18). Catalysed by prostaglandin-H2 D-isomerase / glutathione transferase: HPGDS; glutathione S-transferase kappa 1: GSTK1.
Aflatoxin B1-exo-8,9-epoxide => Aflatoxin B1exo-8,9-epoxide-GSH. Aflatoxin B1-exo-8,9-epoxide + Glutathione <=> Aflatoxin B1exo-8,9-epoxide-GSH (R09409, EC 2.5.1.18). Catalysed by prostaglandin-H2 D-isomerase / glutathione transferase: HPGDS; glutathione S-transferase kappa 1: GSTK1.
Aflatoxin B1-exo-8,9-epoxide => Aflatoxin B1 diol. Aflatoxin B1-exo-8,9-epoxide + H2O <=> Aflatoxin B1 diol (R09410, EC 3.3.2.9). Catalysed by microsomal epoxide hydrolase: EPHX1, 134169232.
7,12-Dimethylbenz[a]anthracene => 1a,11b-Dihydro-4,9-dimethylbenz[a]anthra[3,4-b]oxirene. 7,12-Dimethylbenz[a]anthracene + Oxygen + NADPH + H+ <=> 1a,11b-Dihydro-4,9-dimethylbenz[a]anthra[3,4-b]oxirene + H2O + NADP+ (R09416, EC 1.14.14.1). Catalysed by cytochrome P450 family 1 subfamily B1: 134169203.
1a,11b-Dihydro-4,9-dimethylbenz[a]anthra[3,4-b]oxirene => trans-3,4-Dihydro-3,4-dihydroxy-7,12-dimethylbenz[a]anthracene. 1a,11b-Dihydro-4,9-dimethylbenz[a]anthra[3,4-b]oxirene + H2O <=> trans-3,4-Dihydro-3,4-dihydroxy-7,12-dimethylbenz[a]anthracene (R09417, EC 3.3.2.9). Catalysed by microsomal epoxide hydrolase: EPHX1, 134169232.
trans-3,4-Dihydro-3,4-dihydroxy-7,12-dimethylbenz[a]anthracene => (1aalpha,2beta,3alpha,11calpha)-1a,2,3,11c-Tetrahydro-6,11-dimethylbenzo[6,7]phenanthro[3,4-b]oxirene-2,3-diol. trans-3,4-Dihydro-3,4-dihydroxy-7,12-dimethylbenz[a]anthracene + Oxygen + NADPH + H+ <=> (1aalpha,2beta,3alpha,11calpha)-1a,2,3,11c-Tetrahydro-6,11-dimethylbenzo[6,7]phenanthro[3,4-b]oxirene-2,3-diol + H2O + NADP+ (R09418, EC 1.14.14.1). Catalysed by cytochrome P450 family 1 subfamily B1: 134169203.
4-(N-Nitrosomethylamino)-1-(3-pyridyl)-1-butanone => 4-(Methylnitrosamino)-1-(3-pyridyl)-1-butanol. 4-(N-Nitrosomethylamino)-1-(3-pyridyl)-1-butanone + NADPH + H+ <=> 4-(Methylnitrosamino)-1-(3-pyridyl)-1-butanol + NADP+ (R09420, EC 1.1.1.146, 1.1.1.184). Catalysed by carbonyl reductase 1: 134165469; corticosteroid 11-beta-dehydrogenase isozyme 1: 134157021, 134157022, HSD11B1L (134166911).
7,12-Dimethylbenz[a]anthracene => 7,12-Dimethylbenz[a]anthracene 5,6-oxide. 7,12-Dimethylbenz[a]anthracene + Oxygen + NADPH + H+ <=> 7,12-Dimethylbenz[a]anthracene 5,6-oxide + H2O + NADP+ (R09442, EC 1.14.14.1). Catalysed by cytochrome P450 family 1 subfamily B1: 134169203.
7,12-Dimethylbenz[a]anthracene 5,6-oxide => trans-5,6-Dihydro-5,6-dihydroxy-7,12-dimethylbenz[a]anthracene. 7,12-Dimethylbenz[a]anthracene 5,6-oxide + H2O <=> trans-5,6-Dihydro-5,6-dihydroxy-7,12-dimethylbenz[a]anthracene (R09443, EC 3.3.2.9). Catalysed by microsomal epoxide hydrolase: EPHX1, 134169232.
